A KEGG organism pathway
Organism: Chlorobium phaeobacteroides BS1 (Prokaryotes > Bacteria > Chlorobiota > Chlorobium)
Derived from the reference map by orthology, which does not show that the pathway is active here.

Reaction sequence 1
1) L-Glutamate => L-Glutamyl-tRNA(Glu). tRNA(Glu) + L-Glutamate + ATP <=> L-Glutamyl-tRNA(Glu) + Diphosphate + AMP (R05578, EC 6.1.1.17). Catalysed by glutamyl-tRNA synthetase: Cphamn1_1989.
2) L-Glutamyl-tRNA(Glu) => (S)-4-Amino-5-oxopentanoate. L-Glutamyl-tRNA(Glu) + NADPH + H+ <=> (S)-4-Amino-5-oxopentanoate + tRNA(Glu) + NADP+ (R04109, EC 1.2.1.70). Catalysed by glutamyl-tRNA reductase: Cphamn1_0934.
3) (S)-4-Amino-5-oxopentanoate => 5-Aminolevulinate. 5-Aminolevulinate <=> (S)-4-Amino-5-oxopentanoate (R02272, EC 5.4.3.8). Catalysed by glutamate-1-semialdehyde 2,1-aminomutase: Cphamn1_0202.
4) 5-Aminolevulinate => Porphobilinogen. 2 5-Aminolevulinate <=> Porphobilinogen + 2 H2O (R00036, EC 4.2.1.24). Catalysed by porphobilinogen synthase: Cphamn1_0923.
5) Porphobilinogen => Hydroxymethylbilane. 4 Porphobilinogen + H2O <=> Hydroxymethylbilane + 4 Ammonia (R00084, EC 2.5.1.61). Catalysed by hydroxymethylbilane synthase: Cphamn1_0933.
6) Hydroxymethylbilane => Uroporphyrinogen III. Hydroxymethylbilane <=> Uroporphyrinogen III + H2O (R03165, EC 4.2.1.75). Catalysed by uroporphyrinogen-III synthase: Cphamn1_0932; uroporphyrinogen III methyltransferase / synthase: Cphamn1_1843.
7) Uroporphyrinogen III => Coproporphyrinogen III. Uroporphyrinogen III <=> Coproporphyrinogen III + 4 CO2 (R03197, EC 4.1.1.37). Catalysed by uroporphyrinogen decarboxylase: Cphamn1_0287.
8) Coproporphyrinogen III => Protoporphyrinogen IX. Coproporphyrinogen III + 2 S-Adenosyl-L-methionine <=> Protoporphyrinogen IX + 2 CO2 + 2 L-Methionine + 2 5'-Deoxyadenosine (R06895, EC 1.3.98.3). Catalysed by oxygen-independent coproporphyrinogen III oxidase: Cphamn1_0658.
9) Protoporphyrinogen IX => Protoporphyrin. Protoporphyrinogen IX + 3 Oxygen <=> Protoporphyrin + 3 Hydrogen peroxide (R03222, EC 1.3.3.4). Catalysed by protoporphyrinogen/coproporphyrinogen III oxidase: Cphamn1_0926. Alternatively: Protoporphyrinogen IX + 3 Quinone <=> Protoporphyrin + 3 Hydroquinone (R09489, EC 1.3.5.3). Catalysed by menaquinone-dependent protoporphyrinogen oxidase: Cphamn1_1410.
10) Protoporphyrin => Heme. Protoporphyrin + Fe2+ <=> Heme + 2 H+ (R00310, EC 4.98.1.1). Catalysed by protoporphyrin/coproporphyrin ferrochelatase: Cphamn1_0128.

Reaction sequence 2 (genes listed for only part of it)
1) Cob(II)yrinate a,c diamide => Adenosyl cobyrinate a,c diamide. 2 ATP + 2 Cob(II)yrinate a,c diamide + [Reduced NADPH---hemoprotein reductase] <=> 2 Triphosphate + 2 Adenosyl cobyrinate a,c diamide + [Oxidized NADPH---hemoprotein reductase] (R12184, EC 2.5.1.17). Catalysed by cob(I)alamin adenosyltransferase: Cphamn1_1511.
2) Adenosyl cobyrinate a,c diamide => Adenosyl cobyrinate hexaamide. Adenosyl cobyrinate a,c diamide + 4 L-Glutamine + 4 ATP + 4 H2O <=> Adenosyl cobyrinate hexaamide + 4 L-Glutamate + 4 Orthophosphate + 4 ADP (R05225, EC 6.3.5.10). Catalysed by adenosylcobyric acid synthase: Cphamn1_1516.
3) Adenosyl cobyrinate hexaamide => Adenosyl cobinamide. ATP + Adenosyl cobyrinate hexaamide + (R)-1-Aminopropan-2-ol <=> ADP + Orthophosphate + Adenosyl cobinamide (R07302, EC 6.3.1.10). Catalysed by adenosylcobinamide-phosphate synthase: Cphamn1_1514.
4) Adenosyl cobinamide => Adenosyl cobinamide phosphate. Adenosyl cobinamide + ATP <=> Adenosyl cobinamide phosphate + ADP (R05221, EC 2.7.1.156). Catalysed by adenosylcobinamide kinase / adenosylcobinamide-phosphate guanylyltransferase: Cphamn1_1493. Alternatively: Adenosyl cobinamide + GTP <=> Adenosyl cobinamide phosphate + GDP (R06558, EC 2.7.1.156). Catalysed by adenosylcobinamide kinase / adenosylcobinamide-phosphate guanylyltransferase: Cphamn1_1493.
Alternative to steps 3-4: Adenosyl cobyrinate hexaamide => Adenosyl cobinamide phosphate. Adenosyl cobyrinate hexaamide + D-1-Aminopropan-2-ol O-phosphate + ATP <=> Adenosyl cobinamide phosphate + ADP + Orthophosphate (R06529, EC 6.3.1.10). Catalysed by adenosylcobinamide-phosphate synthase: Cphamn1_1514.
5) Adenosyl cobinamide phosphate => Adenosine-GDP-cobinamide. Adenosyl cobinamide phosphate + GTP <=> Adenosine-GDP-cobinamide + Diphosphate (R05222, EC 2.7.7.62). Catalysed by adenosylcobinamide kinase / adenosylcobinamide-phosphate guanylyltransferase: Cphamn1_1493.
6) New starting compound: Dimethylbenzimidazole => N1-(5-Phospho-alpha-D-ribosyl)-5,6-dimethylbenzimidazole. Nicotinate D-ribonucleotide + Dimethylbenzimidazole <=> Nicotinate + N1-(5-Phospho-alpha-D-ribosyl)-5,6-dimethylbenzimidazole + H+ (R04148, EC 2.4.2.21). Catalysed by nicotinate-nucleotide--dimethylbenzimidazole phosphoribosyltransferase: Cphamn1_1492.
7) N1-(5-Phospho-alpha-D-ribosyl)-5,6-dimethylbenzimidazole => alpha-Ribazole. Reaction R04594. No gene is listed for this step.
8) Adenosine-GDP-cobinamide + alpha-Ribazole => Cobamide coenzyme. Cobamide coenzyme + GMP <=> Adenosine-GDP-cobinamide + alpha-Ribazole (R05223, EC 2.7.8.26). Catalysed by adenosylcobinamide-GDP ribazoletransferase: Cphamn1_1490.

Reaction sequence 3 (genes listed for only part of it)
1) L-Glutamyl-tRNA(Glu) => (S)-4-Amino-5-oxopentanoate. Reaction R04109 (Cphamn1_0934), as in step 2 of reaction sequence 1.
2) (S)-4-Amino-5-oxopentanoate => 5-Aminolevulinate. Reaction R02272 (Cphamn1_0202), as in step 3 of reaction sequence 1.
3) 5-Aminolevulinate => Porphobilinogen. Reaction R00036 (Cphamn1_0923), as in step 4 of reaction sequence 1.
4) Porphobilinogen => Hydroxymethylbilane. Reaction R00084 (Cphamn1_0933), as in step 5 of reaction sequence 1.
5) Hydroxymethylbilane => Uroporphyrinogen III. Reaction R03165 (Cphamn1_0932, Cphamn1_1843), as in step 6 of reaction sequence 1.
6) Uroporphyrinogen III => Coproporphyrinogen III. Reaction R03197 (Cphamn1_0287), as in step 7 of reaction sequence 1.
7) Coproporphyrinogen III => Coproporphyrin III. Coproporphyrinogen III + 3 Oxygen <=> Coproporphyrin III + 3 Hydrogen peroxide (R04178, EC 1.3.3.15). Catalysed by protoporphyrinogen/coproporphyrinogen III oxidase: Cphamn1_0926.
8) Coproporphyrin III => Fe-coproporphyrin III. Fe-coproporphyrin III + 2 H+ <=> Coproporphyrin III + Fe2+ (R11329, EC 4.99.1.9). Catalysed by protoporphyrin/coproporphyrin ferrochelatase: Cphamn1_0128.
9) Fe-coproporphyrin III => Heme. Reaction R11522. No gene is listed for this step.

Reaction sequence 4 (genes listed for only part of it)
1) L-Glutamyl-tRNA(Glu) => (S)-4-Amino-5-oxopentanoate. Reaction R04109 (Cphamn1_0934), as in step 2 of reaction sequence 1.
2) (S)-4-Amino-5-oxopentanoate => 5-Aminolevulinate. Reaction R02272 (Cphamn1_0202), as in step 3 of reaction sequence 1.
3) 5-Aminolevulinate => Porphobilinogen. Reaction R00036 (Cphamn1_0923), as in step 4 of reaction sequence 1.
4) Porphobilinogen => Hydroxymethylbilane. Reaction R00084 (Cphamn1_0933), as in step 5 of reaction sequence 1.
5) Hydroxymethylbilane => Uroporphyrinogen III. Reaction R03165 (Cphamn1_0932, Cphamn1_1843), as in step 6 of reaction sequence 1.
6) Uroporphyrinogen III => Precorrin 2. 2 S-Adenosyl-L-methionine + Uroporphyrinogen III <=> 2 S-Adenosyl-L-homocysteine + Precorrin 2 (R03194, EC 2.1.1.107). Catalysed by uroporphyrinogen III methyltransferase / synthase: Cphamn1_1843.
7) Precorrin 2 => Sirohydrochlorin. Precorrin 2 + NAD+ <=> Sirohydrochlorin + NADH + H+ (R03947, EC 1.3.1.76). Catalysed by precorrin-2 dehydrogenase: Cphamn1_1844.
8) Sirohydrochlorin => Siroheme. Reaction R02864. No gene is listed for this step.

Further reactions
Cobyrinate => Cob(II)yrinate a,c diamide. Cobyrinate + 2 L-Glutamine + 2 ATP + 2 H2O <=> Cob(II)yrinate a,c diamide + 2 L-Glutamate + 2 ADP + 2 Orthophosphate (R05815, EC 6.3.5.11). Catalysed by cobyrinic acid a,c-diamide synthase: Cphamn1_0353, Cphamn1_1859.
Hydrogenobyrinate => Hydrogenobyrinate a,c diamide. Hydrogenobyrinate + 2 L-Glutamine + 2 ATP + 2 H2O <=> Hydrogenobyrinate a,c diamide + 2 Orthophosphate + 2 L-Glutamate + 2 ADP (R05224, EC 6.3.5.9). Catalysed by cobyrinic acid a,c-diamide synthase: Cphamn1_0353, Cphamn1_1859.
Cob(I)yrinate a,c diamide => Adenosyl cobyrinate a,c diamide. Cob(I)yrinate a,c diamide + ATP <=> Adenosyl cobyrinate a,c diamide + Triphosphate (R05220, EC 2.5.1.17). Catalysed by cob(I)alamin adenosyltransferase: Cphamn1_1511.
Uroporphyrinogen I => Coproporphyrinogen I. Uroporphyrinogen I <=> Coproporphyrinogen I + 4 CO2 (R04972, EC 4.1.1.37). Catalysed by uroporphyrinogen decarboxylase: Cphamn1_0287.
Protoporphyrin => Magnesium protoporphyrin. ATP + Protoporphyrin + Magnesium cation + H2O <=> ADP + Orthophosphate + Magnesium protoporphyrin + 2 H+ (R03877, EC 6.6.1.1). Catalysed by magnesium chelatase subunit H: Cphamn1_1048, Cphamn1_2205, Cphamn1_2207; magnesium chelatase subunit D: Cphamn1_1047; magnesium chelatase subunit I: Cphamn1_1046.
Magnesium protoporphyrin => Magnesium protoporphyrin monomethyl ester. S-Adenosyl-L-methionine + Magnesium protoporphyrin <=> S-Adenosyl-L-homocysteine + Magnesium protoporphyrin monomethyl ester (R04237, EC 2.1.1.11). Catalysed by magnesium-protoporphyrin O-methyltransferase: Cphamn1_2208.
Divinylprotochlorophyllide => Protochlorophyllide. Divinylprotochlorophyllide + 2 H+ <=> Protochlorophyllide (R06271). Catalysed by divinyl protochlorophyllide a 8-vinyl-reductase: Cphamn1_2248.
Chlorophyllide => Chlorophyll a. Chlorophyllide + Phytyl diphosphate <=> Chlorophyll a + Diphosphate (R06284, EC 2.5.1.62). Catalysed by chlorophyll/bacteriochlorophyll a synthase: Cphamn1_0602, Cphamn1_1089.
Chlorophyllide => 3-Vinylbacteriochlorophyllide a. Chlorophyllide + 2 Reduced ferredoxin + ATP + H2O + 2 H+ <=> 3-Vinylbacteriochlorophyllide a + 2 Oxidized ferredoxin + ADP + Orthophosphate (R09053, EC 1.3.7.15). Catalysed by 3,8-divinyl chlorophyllide a/chlorophyllide a reductase subunit X: Cphamn1_0937; 3,8-divinyl chlorophyllide a/chlorophyllide a reductase subunit Y: Cphamn1_2062; 3,8-divinyl chlorophyllide a/chlorophyllide a reductase subunit Z: Cphamn1_0173.
3-Vinylbacteriochlorophyllide a => 3-Hydroxyethylbacteriochlorophyllide a. 3-Vinylbacteriochlorophyllide a + H2O <=> 3-Hydroxyethylbacteriochlorophyllide a (R09054, EC 4.2.1.165). Catalysed by 3-vinyl bacteriochlorophyllide hydratase: Cphamn1_0939.
3-Hydroxyethylbacteriochlorophyllide a => Bacteriochlorophyllide a. 3-Hydroxyethylbacteriochlorophyllide a + NAD+ <=> Bacteriochlorophyllide a + NADH + H+ (R09055, EC 1.1.1.396). Catalysed by bacteriochlorophyllide a dehydrogenase: Cphamn1_0938.
Bacteriochlorophyllide b => Geranylgeranyl bacteriochlorophyllide b. Bacteriochlorophyllide b + Geranylgeranyl diphosphate <=> Geranylgeranyl bacteriochlorophyllide b + Diphosphate (R11517, EC 2.5.1.133). Catalysed by chlorophyll/bacteriochlorophyll a synthase: Cphamn1_0602, Cphamn1_1089.
Geranylgeranyl bacteriochlorophyllide b => Bacteriochlorophyll b. Geranylgeranyl bacteriochlorophyllide b + 3 NADPH + 3 H+ <=> Bacteriochlorophyll b + 3 NADP+ (R11518, EC 1.3.1.111). Catalysed by geranylgeranyl diphosphate/geranylgeranyl-bacteriochlorophyllide a reductase: Cphamn1_0023.
Bacteriochlorophyllide a => Geranylgeranyl bacteriochlorophyllide a. Geranylgeranyl diphosphate + Bacteriochlorophyllide a <=> Geranylgeranyl bacteriochlorophyllide a + Diphosphate (R11514, EC 2.5.1.133). Catalysed by chlorophyll/bacteriochlorophyll a synthase: Cphamn1_0602, Cphamn1_1089.
Geranylgeranyl bacteriochlorophyllide a => Bacteriochlorophyll a. Bacteriochlorophyll a + 3 NADP+ <=> Geranylgeranyl bacteriochlorophyllide a + 3 NADPH + 3 H+ (R11226, EC 1.3.1.111). Catalysed by geranylgeranyl diphosphate/geranylgeranyl-bacteriochlorophyllide a reductase: Cphamn1_0023.
Chlorophyllide => 3-Hydroxyethylchlorophyllide a. Chlorophyllide + H2O <=> 3-Hydroxyethylchlorophyllide a (R09059, EC 4.2.1.165). Catalysed by 3-vinyl bacteriochlorophyllide hydratase: Cphamn1_0939.
3-Hydroxyethylchlorophyllide a => 3-Hydroxyethylbacteriochlorophyllide a. 3-Hydroxyethylchlorophyllide a + 2 Reduced ferredoxin + ATP + H2O + 2 H+ <=> 3-Hydroxyethylbacteriochlorophyllide a + 2 Oxidized ferredoxin + ADP + Orthophosphate (R09060, EC 1.3.7.15). Catalysed by 3,8-divinyl chlorophyllide a/chlorophyllide a reductase subunit X: Cphamn1_0937; 3,8-divinyl chlorophyllide a/chlorophyllide a reductase subunit Y: Cphamn1_2062; 3,8-divinyl chlorophyllide a/chlorophyllide a reductase subunit Z: Cphamn1_0173.
Chlorophyllide => 8-Ethyl-12-methyl-3-vinylbacteriochlorophyllide d. Chlorophyllide + H2O <=> 8-Ethyl-12-methyl-3-vinylbacteriochlorophyllide d + Methanol + CO2 (R09061, EC 3.1.1.100). Catalysed by chlorophyllide a hydrolase: Cphamn1_1371.
8-Ethyl-12-methyl-3-vinylbacteriochlorophyllide d => 8,12-Diethyl-3-vinylbacteriochlorophyllide d. 8-Ethyl-12-methyl-3-vinylbacteriochlorophyllide d + S-Adenosyl-L-methionine <=> 8,12-Diethyl-3-vinylbacteriochlorophyllide d + S-Adenosyl-L-homocysteine (R11507, EC 2.1.1.331). Catalysed by bacteriochlorophyllide d C-12(1)-methyltransferase: Cphamn1_1023.
8,12-Diethyl-3-vinylbacteriochlorophyllide d => 12-Ethyl-8-propyl-3-vinylbacteriochlorophyllide d. 8,12-Diethyl-3-vinylbacteriochlorophyllide d + S-Adenosyl-L-methionine <=> 12-Ethyl-8-propyl-3-vinylbacteriochlorophyllide d + S-Adenosyl-L-homocysteine (R11508, EC 2.1.1.332). Catalysed by bacteriochlorophyllide d C-8(2)-methyltransferase: Cphamn1_0267.
12-Ethyl-8-propyl-3-vinylbacteriochlorophyllide d => 12-Ethyl-8-isobutyl-3-vinylbacteriochlorophyllide d. 12-Ethyl-8-propyl-3-vinylbacteriochlorophyllide d + S-Adenosyl-L-methionine <=> 12-Ethyl-8-isobutyl-3-vinylbacteriochlorophyllide d + S-Adenosyl-L-homocysteine (R11509, EC 2.1.1.332). Catalysed by bacteriochlorophyllide d C-8(2)-methyltransferase: Cphamn1_0267.
Links 12-Ethyl-8-isobutyl-3-vinylbacteriochlorophyllide d and 12-Ethyl-8-isobutylbacteriochlorophyllide d. 12-Ethyl-8-isobutyl-3-vinylbacteriochlorophyllide d + H2O <=> 12-Ethyl-8-isobutylbacteriochlorophyllide d (R11513, EC 4.2.1.169). Catalysed by 3-vinyl bacteriochlorophyllide hydratase: Cphamn1_0268.
Links 12-Ethyl-8-propyl-3-vinylbacteriochlorophyllide d and 12-Ethyl-8-propylbacteriochlorophyllide d. 12-Ethyl-8-propyl-3-vinylbacteriochlorophyllide d + H2O <=> 12-Ethyl-8-propylbacteriochlorophyllide d (R11512, EC 4.2.1.169). Catalysed by 3-vinyl bacteriochlorophyllide hydratase: Cphamn1_0268.
Links 8,12-Diethyl-3-vinylbacteriochlorophyllide d and 8,12-Diethylbacteriochlorophyllide d. 8,12-Diethyl-3-vinylbacteriochlorophyllide d + H2O <=> 8,12-Diethylbacteriochlorophyllide d (R11511, EC 4.2.1.169). Catalysed by 3-vinyl bacteriochlorophyllide hydratase: Cphamn1_0268.
Links 8-Ethyl-12-methyl-3-vinylbacteriochlorophyllide d and 8-Ethyl-12-methylbacteriochlorophyllide d. 8-Ethyl-12-methyl-3-vinylbacteriochlorophyllide d + H2O <=> 8-Ethyl-12-methylbacteriochlorophyllide d (R11510, EC 4.2.1.169). Catalysed by 3-vinyl bacteriochlorophyllide hydratase: Cphamn1_0268.
Chlorophyllide b => Chlorophyll b. Chlorophyllide b + Phytyl diphosphate <=> Chlorophyll b + Diphosphate (R09067, EC 2.5.1.62). Catalysed by chlorophyll/bacteriochlorophyll a synthase: Cphamn1_0602, Cphamn1_1089.
Protochlorophyllide => Chlorophyllide. Chlorophyllide + Oxidized ferredoxin + 2 ADP + 2 Orthophosphate <=> Protochlorophyllide + Reduced ferredoxin + 2 ATP + 2 H2O (R06282, EC 1.3.7.7). Catalysed by light-independent protochlorophyllide reductase subunit L: Cphamn1_2258; light-independent protochlorophyllide reductase subunit N: Cphamn1_2260; light-independent protochlorophyllide reductase subunit B: Cphamn1_2259.
Divinyl chlorophyllide a => Chlorophyllide. Divinyl chlorophyllide a + NADPH + H+ <=> Chlorophyllide + NADP+ (R06272, EC 1.3.1.75). Catalysed by divinyl chlorophyllide a 8-vinyl-reductase: Cphamn1_1379.
Divinylprotochlorophyllide => Protochlorophyllide. Divinylprotochlorophyllide + NADPH + H+ <=> Protochlorophyllide + NADP+ (R06896, EC 1.3.1.75). Catalysed by divinyl chlorophyllide a 8-vinyl-reductase: Cphamn1_1379.
13(1)-Oxo-magnesium-protoporphyrin IX 13-monomethyl ester => Divinylprotochlorophyllide. 13(1)-Oxo-magnesium-protoporphyrin IX 13-monomethyl ester + S-Adenosyl-L-methionine <=> Divinylprotochlorophyllide + 5'-Deoxyadenosine + L-Methionine (R06270, EC 1.21.98.3). Catalysed by anaerobic magnesium-protoporphyrin IX monomethyl ester cyclase: Cphamn1_2209.
13(1)-Hydroxy-magnesium-protoporphyrin IX 13-monomethyl ester => 13(1)-Oxo-magnesium-protoporphyrin IX 13-monomethyl ester. 13(1)-Hydroxy-magnesium-protoporphyrin IX 13-monomethyl ester + S-Adenosyl-L-methionine <=> 13(1)-Oxo-magnesium-protoporphyrin IX 13-monomethyl ester + 5'-Deoxyadenosine + L-Methionine (R06269, EC 1.21.98.3). Catalysed by anaerobic magnesium-protoporphyrin IX monomethyl ester cyclase: Cphamn1_2209.
Magnesium protoporphyrin monomethyl ester => 13(1)-Hydroxy-magnesium-protoporphyrin IX 13-monomethyl ester. Magnesium protoporphyrin monomethyl ester + S-Adenosyl-L-methionine + H2O <=> 13(1)-Hydroxy-magnesium-protoporphyrin IX 13-monomethyl ester + 5'-Deoxyadenosine + L-Methionine (R06268, EC 1.21.98.3). Catalysed by anaerobic magnesium-protoporphyrin IX monomethyl ester cyclase: Cphamn1_2209.
Fe2+ => Fe3+. Oxygen + 4 Fe2+ + 4 H+ <=> 4 Fe3+ + 2 H2O (R00078, EC 1.16.3.1). Catalysed by bacterioferritin: Cphamn1_0104.
Cobamide coenzyme => Adenosyl cobinamide phosphate. Cobamide coenzyme + H2O <=> Adenosyl cobinamide phosphate + alpha-Ribazole (R12857). Catalysed by adenosylcobalamin phosphodiesterase: Cphamn1_1499.
Cob(I)alamin => Cobamide coenzyme. ATP + Cob(I)alamin <=> Triphosphate + Cobamide coenzyme (R01492, EC 2.5.1.17). Catalysed by cob(I)alamin adenosyltransferase: Cphamn1_1511.
L-Threonine O-3-phosphate => D-1-Aminopropan-2-ol O-phosphate. L-Threonine O-3-phosphate <=> D-1-Aminopropan-2-ol O-phosphate + CO2 (R06530, EC 4.1.1.81). Catalysed by threonine-phosphate decarboxylase: Cphamn1_1515.
Cobinamide => Adenosyl cobinamide. ATP + Cobinamide <=> Triphosphate + Adenosyl cobinamide (R07268, EC 2.5.1.17). Catalysed by cob(I)alamin adenosyltransferase: Cphamn1_1511.
Links Bacteriochlorophyllide d and Bacteriochlorophyllide c. Bacteriochlorophyllide d + S-Adenosyl-L-methionine <=> Bacteriochlorophyllide c + S-Adenosyl-L-homocysteine (R09063, EC 2.1.1.333). Catalysed by bacteriochlorophyllide d C-20 methyltransferase: Cphamn1_2512.
Bacteriochlorophyllide c => Bacteriochlorophyll c. Bacteriochlorophyllide c + trans,trans-Farnesyl diphosphate <=> Bacteriochlorophyll c + Diphosphate (R09064, EC 2.5.1.-). Catalysed by bacteriochlorophyll c synthase: Cphamn1_2226.
Bacteriochlorophyllide c => Bacteriochlorophyllide e. 2 S-Adenosyl-L-methionine + Bacteriochlorophyllide c + H2O <=> Bacteriochlorophyllide e + 2 5'-Deoxyadenosine + 2 L-Methionine (R11710, EC 1.17.98.2). Catalysed by bacteriochlorophyllide c C-7(1)-hydroxylase: Cphamn1_0270.
Links Bacteriochlorophyllide d and Bacteriochlorophyll d. Bacteriochlorophyllide d + trans,trans-Farnesyl diphosphate <=> Bacteriochlorophyll d + Diphosphate (R09065, EC 2.5.1.-). Catalysed by bacteriochlorophyll c synthase: Cphamn1_2226.

Name of this pathway: Porphyrin metabolism - Chlorobium phaeobacteroides BS1
KEGG pathway cpb00860
Class: Metabolism > Metabolism of cofactors and vitamins

Modules complete in this genome
Heme biosynthesis, plants and bacteria, glutamate => heme (M00121)
